# Protein biosynthesis > ribosome biogenesis > small ribosomal subunit (SSU) > SSU processome > pre-40S ribosomal subunit nuclear assembly > MPP10 module > assembly factor (Imp3)

Organism: Panicum hallii
Source: MapMan bin assignment (PLAZA 5.0)

Genes assigned to this bin (2):
- Pahal.7G325701
- Pahal.4G272200

Identifier: 17.1.3.2.1.1.1
Parent bin: Protein biosynthesis > ribosome biogenesis > small ribosomal subunit (SSU) > SSU processome > pre-40S ribosomal subunit nuclear assembly > MPP10 module
